# Nucleotide metabolism > purines > GMP biosynthesis > AMP deaminase activities > N6-methylated-AMP deaminase (MAPDA/ADAL)

Organism: Quercus lobata
Source: MapMan bin assignment (PLAZA 5.0)

Genes assigned to this bin (1):
- LOC115988695 (adenosine/AMP deaminase family protein)

Identifier: 6.1.2.1.2
Parent bin: Nucleotide metabolism > purines > GMP biosynthesis > AMP deaminase activities
